Guanine degradation in Bubo bubo

Class: Purine metabolism. Proteins placed by automatic annotation (unreviewed entries).

Sub-pathway: xanthine from guanine
Step 1 of 1: guanine deaminase (EC 3.5.4.3). Genes: ENSBOBG00000013516.1 (A0A8C0FU91)
  guanine + H2O + H(+) = xanthine + NH4(+) [RHEA:14665]
